MapMan bin: Protein translocation > nucleus > nucleocytoplasmic transport > cargo receptor activities > transport karyopherin (XPO5)
Species: Musa acuminata
Database: MapMan bin assignment (PLAZA 5.0)
Identifier: 23.5.1.2.13
Parent bin: Protein translocation > nucleus > nucleocytoplasmic transport > cargo receptor activities

Genes assigned to this bin (1):
- Ma01_g19360
